Pathway: Butanoate metabolism - Mycolicibacterium aichiense
KEGG pathway maic00650
Organism: Mycolicibacterium aichiense (Prokaryotes > Bacteria > Actinomycetota > Mycolicibacterium)
Genes are placed on KEGG's reference pathway by orthology. The organism may not use every step.
Class: Metabolism > Carbohydrate metabolism

GABA (gamma-Aminobutyrate) shunt (module M00027, complete in this genome)
1. L-Glutamate => 4-Aminobutanoate. L-Glutamate <=> 4-Aminobutanoate + CO2 (R00261, EC 4.1.1.15). Catalysed by glutamate decarboxylase: MAIC_11050.
2. 4-Aminobutanoate <=> Succinate semialdehyde. 4-Aminobutanoate + 2-Oxoglutarate <=> Succinate semialdehyde + L-Glutamate (R01648, EC 2.6.1.19). Catalysed by 4-aminobutyrate aminotransferase / (S)-3-amino-2-methylpropionate transaminase / 5-aminovalerate transaminase: gabT (MAIC_22290).
3. Succinate semialdehyde => Succinate. Succinate semialdehyde + NAD+ + H2O <=> Succinate + NADH + H+ (R00713, EC 1.2.1.16). Catalysed by succinate-semialdehyde dehydrogenase / glutarate-semialdehyde dehydrogenase: MAIC_09350, MAIC_52450. Alternatively: Succinate semialdehyde + NADP+ + H2O <=> Succinate + NADPH + H+ (R00714, EC 1.2.1.16, 1.2.1.79). Catalysed by succinate-semialdehyde dehydrogenase / glutarate-semialdehyde dehydrogenase: MAIC_09350, MAIC_52450.

Ketone body biosynthesis, acetyl-CoA => acetoacetate/3-hydroxybutyrate/acetone (module M00088, partly present)
1. Acetyl-CoA <=> Acetoacetyl-CoA. 2 Acetyl-CoA <=> CoA + Acetoacetyl-CoA (R00238, EC 2.3.1.9). Catalysed by acetyl-CoA C-acetyltransferase: fadA6 (MAIC_05330), MAIC_05620, MAIC_05900, MAIC_07450, MAIC_07690, fadA (MAIC_08090), MAIC_09010, MAIC_09450, MAIC_12250, MAIC_29250, MAIC_38130, MAIC_38300, MAIC_39200, MAIC_41130, MAIC_44220, MAIC_52990.
2. Acetoacetyl-CoA + Acetyl-CoA => (S)-3-Hydroxy-3-methylglutaryl-CoA. Reaction R01978. No gene is listed for this step.
3. (S)-3-Hydroxy-3-methylglutaryl-CoA => Acetoacetate + Acetyl-CoA. (S)-3-Hydroxy-3-methylglutaryl-CoA <=> Acetyl-CoA + Acetoacetate (R01360, EC 4.1.3.4). Catalysed by hydroxymethylglutaryl-CoA lyase: MAIC_14940.
4. Acetoacetate <=> (R)-3-Hydroxybutanoate. (R)-3-Hydroxybutanoate + NAD+ <=> Acetoacetate + NADH + H+ (R01361, EC 1.1.1.30). Catalysed by 3-hydroxybutyrate dehydrogenase: MAIC_05230.
5. From the product of step 3: Acetoacetate => Acetone. Reaction R01366. No gene is listed for this step.

Further reactions
Acetoacetate => Acetoacetyl-CoA. ATP + Acetoacetate + CoA <=> AMP + Diphosphate + Acetoacetyl-CoA (R01357, EC 6.2.1.16). Catalysed by acetoacetyl-CoA synthetase: MAIC_38800.
Succinate <=> Fumarate. Quinone + Succinate <=> Hydroquinone + Fumarate (R02164, EC 1.3.5.1). Catalysed by succinate dehydrogenase flavoprotein subunit: sdhA_1 (MAIC_12300), sdhA_2 (MAIC_52870); succinate dehydrogenase iron-sulfur subunit: sdhB (MAIC_12290), MAIC_52880; succinate dehydrogenase cytochrome b subunit: MAIC_12320; succinate dehydrogenase membrane anchor subunit: sdhD (MAIC_12310).
Pyruvate => (S)-2-Acetolactate. (S)-2-Acetolactate + CO2 <=> 2 Pyruvate (R00226, EC 2.2.1.6). Catalysed by acetolactate synthase I/II/III large subunit: ilvX (MAIC_06010), MAIC_14440, ilvB (MAIC_17900), MAIC_30350; acetolactate synthase I/III small subunit: ilvH (MAIC_17910).
(R)-Acetoin <=> (R,R)-Butane-2,3-diol. (R,R)-Butane-2,3-diol + NAD+ <=> (R)-Acetoin + NADH + H+ (R02946, EC 1.1.1.4). Catalysed by (R,R)-butanediol dehydrogenase / meso-butanediol dehydrogenase / diacetyl reductase: MAIC_49240; meso-butanediol dehydrogenase / (S,S)-butanediol dehydrogenase / diacetyl reductase: MAIC_23290, MAIC_49230.
Diacetyl => (R)-Acetoin. (R)-Acetoin + NAD+ <=> Diacetyl + NADH + H+ (R02855, EC 1.1.1.303). Catalysed by (R,R)-butanediol dehydrogenase / meso-butanediol dehydrogenase / diacetyl reductase: MAIC_49240; meso-butanediol dehydrogenase / (S,S)-butanediol dehydrogenase / diacetyl reductase: MAIC_23290, MAIC_49230.
Diacetyl => (S)-Acetoin. Diacetyl + NADH + H+ <=> (S)-Acetoin + NAD+ (R09078, EC 1.1.1.304). Catalysed by meso-butanediol dehydrogenase / (S,S)-butanediol dehydrogenase / diacetyl reductase: MAIC_23290, MAIC_49230; meso-butanediol dehydrogenase / (S,S)-butanediol dehydrogenase / diacetyl reductase: MAIC_34570.
(S)-Acetoin <=> (S,S)-Butane-2,3-diol. (S,S)-Butane-2,3-diol + NAD+ <=> (S)-Acetoin + NADH + H+ (R03707, EC 1.1.1.76). Catalysed by meso-butanediol dehydrogenase / (S,S)-butanediol dehydrogenase / diacetyl reductase: MAIC_23290, MAIC_49230; meso-butanediol dehydrogenase / (S,S)-butanediol dehydrogenase / diacetyl reductase: MAIC_34570.
Pyruvate => Acetyl-CoA. 2 Reduced ferredoxin + Acetyl-CoA + CO2 + 2 H+ <=> 2 Oxidized ferredoxin + Pyruvate + CoA (R01196, EC 1.2.7.11). Catalysed by 2-oxoglutarate/2-oxoacid ferredoxin oxidoreductase subunit alpha: MAIC_36090; 2-oxoglutarate/2-oxoacid ferredoxin oxidoreductase subunit beta: korB (MAIC_36080).
Butanal => Butanoyl-CoA. Butanal + CoA + NAD+ <=> Butanoyl-CoA + NADH + H+ (R01172, EC 1.2.1.10). Catalysed by acetaldehyde dehydrogenase: mhpF_1 (MAIC_05750), mhpF_2 (MAIC_22110).
Crotonoyl-CoA <=> (S)-3-Hydroxybutanoyl-CoA. (S)-3-Hydroxybutanoyl-CoA <=> Crotonoyl-CoA + H2O (R03026, EC 4.2.1.17). Catalysed by enoyl-CoA hydratase: echA8 (MAIC_44260), MAIC_37070, MAIC_24270, echA17 (MAIC_17160); 3-hydroxyacyl-CoA dehydrogenase / enoyl-CoA hydratase / 3-hydroxybutyryl-CoA epimerase: fadB (MAIC_08100).
(S)-3-Hydroxybutanoyl-CoA <=> Acetoacetyl-CoA. (S)-3-Hydroxybutanoyl-CoA + NAD+ <=> Acetoacetyl-CoA + NADH + H+ (R01975, EC 1.1.1.35). Catalysed by 3-hydroxyacyl-CoA dehydrogenase / enoyl-CoA hydratase / 3-hydroxybutyryl-CoA epimerase: fadB.
(S)-3-Hydroxybutanoyl-CoA <=> Acetoacetyl-CoA. (S)-3-Hydroxybutanoyl-CoA + NADP+ <=> Acetoacetyl-CoA + NADPH + H+ (R01976, EC 1.1.1.157). Catalysed by 3-hydroxybutyryl-CoA dehydrogenase: fadB2 (MAIC_49100).
(S)-3-Hydroxybutanoyl-CoA <=> (R)-3-Hydroxybutanoyl-CoA (R03276, EC 5.1.2.3). Catalysed by 3-hydroxyacyl-CoA dehydrogenase / enoyl-CoA hydratase / 3-hydroxybutyryl-CoA epimerase: fadB.
meso-2,3-Butanediol <=> (S)-Acetoin. meso-2,3-Butanediol + NAD+ <=> (S)-Acetoin + NADH + H+ (R10504, EC 1.1.1.-). Catalysed by (R,R)-butanediol dehydrogenase / meso-butanediol dehydrogenase / diacetyl reductase: MAIC_49240.
meso-2,3-Butanediol <=> (R)-Acetoin. meso-2,3-Butanediol + NAD+ <=> (R)-Acetoin + NADH + H+ (R10505, EC 1.1.1.-). Catalysed by meso-butanediol dehydrogenase / (S,S)-butanediol dehydrogenase / diacetyl reductase: MAIC_23290, MAIC_49230; meso-butanediol dehydrogenase / (S,S)-butanediol dehydrogenase / diacetyl reductase: MAIC_34570.

Compounds on the reference map, across all species
Pyruvate; Acetyl-CoA; L-Glutamate; 2-Oxoglutarate; Succinate; Succinyl-CoA; Fumarate; Methanol; Butanoyl-CoA; Acetoacetate; Acetone; Succinate semialdehyde; Butanoic acid; Acetoacetyl-CoA; 4-Aminobutanoate; (S)-3-Hydroxy-3-methylglutaryl-CoA; (R)-Malate; Diacetyl; (R)-Acetoin; Crotonoyl-CoA; 4-Hydroxybutanoic acid; (R)-3-Hydroxybutanoate; (S)-3-Hydroxybutanoyl-CoA; Maleic acid; Butanal; (S)-Acetoin; Propan-2-ol; Vinylacetyl-CoA; Glutaconyl-1-CoA; Butanoylphosphate; 2-Hydroxyglutarate; (R,R)-Butane-2,3-diol; (S,S)-Butane-2,3-diol; 2-Hydroxyglutaryl-CoA; (R)-3-Hydroxybutanoyl-CoA; (R)-3-((R)-3-Hydroxybutanoyloxy)butanoate; (S)-2-Acetolactate; 1-Butanol; Poly-beta-hydroxybutyrate; 3-Butynoate; 3-Butyn-1-al; 3-Butyn-1-ol; 4-Hydroxybutyryl-CoA; Methyl acetate; meso-2,3-Butanediol; Propane; Butane

Modules complete in this genome
GABA (gamma-Aminobutyrate) shunt (M00027)

Related pathways
Glycolysis / Gluconeogenesis; Citrate cycle (TCA cycle); Alanine, aspartate and glutamate metabolism; Arginine and proline metabolism; Pyruvate metabolism; Vitamin B6 metabolism
